Siroheme biosynthesis in Photobacterium profundum SS9

Class: Porphyrin-containing compound metabolism. Proteins placed by automatic annotation (unreviewed entries).

Sub-pathway: sirohydrochlorin from precorrin-2
Step 1 of 1: precorrin-2 dehydrogenase (EC 1.3.1.76). Genes: COBA2 (PBPRB0870, Q6LIY8)
  precorrin-2 + NAD(+) = sirohydrochlorin + NADH + 2 H(+) [RHEA:15613]

Not placed at a step:
Other members. Genes: PP3999 (PBPRA2524, Q6LP70), T4028 (PBPRA1425, Q6LS90)
